Organism: Palleronia aestuarii. Proteins placed by automatic annotation (unreviewed entries).

Sub-pathway: 5-aminolevulinate from glycine
Step 1 of 1: 5-aminolevulinate synthase (EC 2.3.1.37). Genes: LX81_03515 (A0A2W7MXU0), LX81_01920 (A0A2W7N8P0), LX81_01419 (A0A2W7P2M7)
  succinyl-CoA + glycine + H(+) = 5-aminolevulinate + CO2 + CoA [RHEA:12921]

Sub-pathway: coproporphyrinogen-III from 5-aminolevulinate
Step 1 of 4: porphobilinogen synthase (EC 4.2.1.24). Genes: LX81_01133 (A0A2W7Q9U2)
  2 5-aminolevulinate = porphobilinogen + 2 H2O + H(+) [RHEA:24064]
Step 2 of 4: hydroxymethylbilane synthase (EC 2.5.1.61). Genes: hemC (LX81_00084, A0A2W7NND5)
  4 porphobilinogen + H2O = hydroxymethylbilane + 4 NH4(+) [RHEA:13185]
Step 4 of 4: uroporphyrinogen decarboxylase (EC 4.1.1.37). Genes: hemE (LX81_00085, A0A2W7NHA8)
  uroporphyrinogen III + 4 H(+) = coproporphyrinogen III + 4 CO2 [RHEA:19865]

Sub-pathway: protoporphyrinogen-IX from coproporphyrinogen-III (AdoMet route)
Step 1 of 1: coproporphyrinogen dehydrogenase (EC 1.3.98.3). Genes: LX81_04100 (A0A2W7MTP3)
  coproporphyrinogen III + 2 S-adenosyl-L-methionine = protoporphyrinogen IX + 2 5'-deoxyadenosine + 2 L-methionine + 2 CO2 [RHEA:15425]

Sub-pathway: protoporphyrin-IX from protoporphyrinogen-IX
Step 1 of 1. Genes: LX81_00667 (A0A2W7NHP3)
  protoporphyrinogen IX + 3 A = protoporphyrin IX + 3 AH2 [RHEA:62000]

Pathway: protoporphyrin-IX biosynthesis (porphyrin-containing compound metabolism) in Palleronia aestuarii.
